Protoporphyrin-IX biosynthesis in Cronobacter turicensis z3032

Class: Porphyrin-containing compound metabolism. Proteins placed by automatic annotation (unreviewed entries).

Sub-pathway: 5-aminolevulinate from L-glutamyl-tRNA(Glu)
Step 1 of 2: glutamyl-tRNA reductase (EC 1.2.1.70). Genes: hemA (Ctu_24240, C9XTV9)
  (S)-4-amino-5-oxopentanoate + tRNA(Glu) + NADP(+) = L-glutamyl-tRNA(Glu) + NADPH + H(+) [RHEA:12344]
Step 2 of 2: glutamate-1-semialdehyde 2,1-aminomutase (EC 5.4.3.8). Genes: hemL (Ctu_07850, C9XW90)
  (S)-4-amino-5-oxopentanoate = 5-aminolevulinate [RHEA:14265]

Sub-pathway: coproporphyrinogen-III from 5-aminolevulinate
Step 1 of 4: porphobilinogen synthase (EC 4.2.1.24). Genes: hemB (Ctu_09440, C9XX29)
  2 5-aminolevulinate = porphobilinogen + 2 H2O + H(+) [RHEA:24064]
Step 2 of 4: hydroxymethylbilane synthase (EC 2.5.1.61). Genes: hemC (Ctu_02370, C9Y4V2)
  4 porphobilinogen + H2O = hydroxymethylbilane + 4 NH4(+) [RHEA:13185]
Step 3 of 4: uroporphyrinogen-III synthase (EC 4.2.1.75). Genes: hemD (Ctu_02360, C9Y4V1)
  hydroxymethylbilane = uroporphyrinogen III + H2O [RHEA:18965]
Step 4 of 4: uroporphyrinogen decarboxylase (EC 4.1.1.37). Genes: hemE (Ctu_03080, C9XTE3)
  uroporphyrinogen III + 4 H(+) = coproporphyrinogen III + 4 CO2 [RHEA:19865]

Sub-pathway: protoporphyrinogen-IX from coproporphyrinogen-III (AdoMet route)
Step 1 of 1: coproporphyrinogen dehydrogenase (EC 1.3.98.3). Genes: hemN (Ctu_41880, C9Y3E6)
  coproporphyrinogen III + 2 S-adenosyl-L-methionine = protoporphyrinogen IX + 2 5'-deoxyadenosine + 2 L-methionine + 2 CO2 [RHEA:15425]

Sub-pathway: protoporphyrinogen-IX from coproporphyrinogen-III (O2 route)
Step 1 of 1: coproporphyrinogen oxidase (EC 1.3.3.3). Genes: hemF (Ctu_30290, C9XXG7)
  coproporphyrinogen III + O2 + 2 H(+) = protoporphyrinogen IX + 2 CO2 + 2 H2O [RHEA:18257]

Sub-pathway: protoporphyrin-IX from protoporphyrinogen-IX
Step 1 of 1: protoporphyrinogen IX dehydrogenase (quinone) (EC 1.3.5.3). Genes: hemG (Ctu_02810, C9XTB6)
  protoporphyrinogen IX + 3 a ubiquinone = protoporphyrin IX + 3 a ubiquinol [RHEA:63936]
  protoporphyrinogen IX + 3 a quinone = protoporphyrin IX + 3 a quinol [RHEA:65032]
  protoporphyrinogen IX + 3 a menaquinone = protoporphyrin IX + 3 a menaquinol [RHEA:27409]
